Lipid IV(A) biosynthesis in Franconibacter pulveris

Class: Glycolipid biosynthesis. Proteins placed by automatic annotation (unreviewed entries).

Sub-pathway: lipid IV(A) from (3R)-3-hydroxytetradecanoyl-[acyl-carrier-protein] and UDP-N-acetyl-alpha-D-glucosamine
Step 1 of 6: acyl-[acyl-carrier-protein]--UDP-N-acetylglucosamine O-acyltransferase (EC 2.3.1.129). Genes: lpxA (ACH50_07255, A0A0J8VR79)
  a (3R)-hydroxyacyl-[ACP] + UDP-N-acetyl-alpha-D-glucosamine = a UDP-3-O-[(3R)-3-hydroxyacyl]-N-acetyl-alpha-D-glucosamine + holo-[ACP] [RHEA:67812]
Step 2 of 6: UDP-3-O-acyl-N-acetylglucosamine deacetylase (EC 3.5.1.108). Genes: lpxC (ACH50_07680, A0A0J8VRF7)
  a UDP-3-O-[(3R)-3-hydroxyacyl]-N-acetyl-alpha-D-glucosamine + H2O = a UDP-3-O-[(3R)-3-hydroxyacyl]-alpha-D-glucosamine + acetate [RHEA:67816]
Step 3 of 6: UDP-3-O-(3-hydroxymyristoyl)glucosamine N-acyltransferase (EC 2.3.1.191). Genes: lpxD (ACH50_07265, A0A0J8VPY6)
  a UDP-3-O-[(3R)-3-hydroxyacyl]-alpha-D-glucosamine + a (3R)-hydroxyacyl-[ACP] = a UDP-2-N,3-O-bis[(3R)-3-hydroxyacyl]-alpha-D-glucosamine + holo-[ACP] + H(+) [RHEA:53836]
  UDP-3-O-[(3R)-3-hydroxytetradecanoyl]-alpha-D-glucosamine + (3R)-hydroxytetradecanoyl-[ACP] = UDP-2-N,3-O-bis[(3R)-3-hydroxytetradecanoyl]-alpha-D-glucosamine + holo-[ACP] + H(+) [RHEA:17817]
Step 4 of 6: UDP-2,3-diacylglucosamine diphosphatase (EC 3.6.1.54). Genes: lpxH (ACH50_01920, A0A0J8VSR7)
  UDP-2-N,3-O-bis[(3R)-3-hydroxytetradecanoyl]-alpha-D-glucosamine + H2O = 2-N,3-O-bis[(3R)-3-hydroxytetradecanoyl]-alpha-D-glucosaminyl 1-phosphate + UMP + 2 H(+) [RHEA:25213]
Step 5 of 6: lipid-A-disaccharide synthase (EC 2.4.1.182). Genes: lpxB (ACH50_07250, A0A0J8YBZ6)
  a lipid X + a UDP-2-N,3-O-bis[(3R)-3-hydroxyacyl]-alpha-D-glucosamine = a lipid A disaccharide + UDP + H(+) [RHEA:67828]
  2-N,3-O-bis[(3R)-3-hydroxytetradecanoyl]-alpha-D-glucosaminyl 1-phosphate + UDP-2-N,3-O-bis[(3R)-3-hydroxytetradecanoyl]-alpha-D-glucosamine = lipid A disaccharide (E. coli) + UDP + H(+) [RHEA:22668]
Step 6 of 6: tetraacyldisaccharide 4'-kinase (EC 2.7.1.130). Genes: lpxK (ACH50_16645, A0A0J8Y864)
  a lipid A disaccharide + ATP = a lipid IVA + ADP + H(+) [RHEA:67840]
